Organism: Rhizophagus irregularis DAOM 197198w. Proteins placed by automatic annotation (unreviewed entries).

Sub-pathway: (R)-pantoate from 3-methyl-2-oxobutanoate
Step 1 of 2: 3-methyl-2-oxobutanoate hydroxymethyltransferase (EC 2.1.2.11). Genes: RirG_072110 (A0A015JXU4)
  (6R)-5,10-methylene-5,6,7,8-tetrahydrofolate + 3-methyl-2-oxobutanoate + H2O = 2-dehydropantoate + (6S)-5,6,7,8-tetrahydrofolate [RHEA:11824]

Sub-pathway: (R)-pantothenate from (R)-pantoate and beta-alanine
Step 1 of 1: pantoate--beta-alanine ligase (AMP-forming) (EC 6.3.2.1). Genes: RirG_231700 (A0A015JIM5)
  (R)-pantoate + beta-alanine + ATP = (R)-pantothenate + AMP + diphosphate + H(+) [RHEA:10912]

Pathway: (R)-pantothenate biosynthesis (cofactor biosynthesis) in Rhizophagus irregularis DAOM 197198w.
